Aminoacyl-tRNA biosynthesis in unclassified Lachnospiraceae (metagenomic species pangenome msp_0863)
Subsystem of Gut microbiome atlas model msp_0863, a genome-scale metabolic model of unclassified Lachnospiraceae (metagenomic species pangenome msp_0863). It holds 18 reactions.
The model file names no subsystems; reactions are grouped by the subsystem or pathway that their identifiers have in BiGG, VMH, KEGG or MetaCyc, so a group may be only a fragment of its pathway.

1. L-Tyrosine:tRNA(Tyr) ligase (AMP-forming) (rxn06280), EC 6.1.1.1
   ATP + H+ + L-Tyrosine + tRNA(Tyr) => PPi + AMP + L-Tyrosyl-tRNA(Tyr)  (cytosol)

2. L-Alanine:tRNA(Ala) ligase (AMP-forming) (rxn06300), EC 6.1.1.7
   ATP + L-Alanine + H+ + tRNA(Ala) => PPi + AMP + L-Alanyl-tRNA  (cytosol)

3. L-Arginine:tRNA(Arg) ligase (AMP-forming) (rxn06432), EC 6.1.1.19
   ATP + L-Arginine + H+ + tRNA(Arg) => PPi + AMP + L-Arginyl-tRNA  (cytosol)

4. L-Asparagine:tRNA(Asn) ligase (AMP-forming) (rxn06434), EC 6.1.1.22
   ATP + H+ + L-Asparagine + tRNA(Asn) => PPi + AMP + Asn-tRNA(Asn)  (cytosol)

5. L-Cysteine:tRNA(Cys) ligase (AMP-forming) (rxn06435), EC 6.1.1.16
   ATP + H+ + L-Cysteine + tRNA(Cys) => PPi + AMP + L-Cysteinyl-tRNA(Cys)  (cytosol)

6. L-Glutamine:tRNA(Gln) ligase (AMP-forming) (rxn06437), EC 6.1.1.18
   ATP + L-Glutamine + H+ + tRNA(Gln) => PPi + AMP + Gln-tRNA(Gln)  (cytosol)

7. Glycine:tRNA(Gly) ligase (AMP-forming) (rxn06438), EC 6.1.1.14
   ATP + Glycine + H+ + tRNA(Gly) => PPi + AMP + Glycyl-tRNA(Gly)  (cytosol)

8. L-Histidine:tRNA(His) ligase (AMP-forming) (rxn06439), EC 6.1.1.21
   ATP + H+ + L-Histidine + tRNA(His) => PPi + AMP + L-Histidyl-tRNA(His)  (cytosol)

9. L-Isoleucine:tRNA(Ile) ligase (AMP-forming) (rxn06440), EC 6.1.1.5
   ATP + H+ + L-Isoleucine + tRNA(Ile) => PPi + AMP + L-Isoleucyl-tRNA(Ile)  (cytosol)

10. L-Leucine:tRNA(Leu) ligase (AMP-forming) (rxn06441), EC 6.1.1.4
   ATP + H+ + L-Leucine + tRNA(Leu) => PPi + AMP + L-Leucyl-tRNA  (cytosol)

11. L-Methionine:tRNAMet ligase (AMP-forming) (rxn06443), EC 6.1.1.10
   ATP + L-Methionine + H+ + tRNA(Met) => PPi + AMP + L-Methionyl-tRNA  (cytosol)

12. L-Phenylalanine:tRNA(Ala) ligase (AMP-forming) (rxn06444), EC 6.1.1.20
   ATP + L-Phenylalanine + H+ + tRNA(Phe) => PPi + AMP + L-Phenylalanyl-tRNA(Phe)  (cytosol)

13. L-Proline:tRNA(Pro) ligase (AMP-forming) (rxn06445), EC 6.1.1.15
   ATP + H+ + L-Proline + tRNA(Pro) => PPi + AMP + L-Prolyl-tRNA(Pro)  (cytosol)

14. L-Serine:tRNA(Ser) ligase (AMP-forming) (rxn06446), EC 6.1.1.11
   ATP + L-Serine + tRNA(Ser) => PPi + AMP + L-Seryl-tRNA(Ser)  (cytosol)

15. L-Threonine:tRNA(Thr) ligase (AMP-forming) (rxn06447), EC 6.1.1.3
   ATP + L-Threonine + tRNA(Thr) => PPi + AMP + L-Threonyl-tRNA(Thr)  (cytosol)

16. L-Tryptophan -tRNA(Trp) ligase (AMP-forming) (rxn06448), EC 6.1.1.2
   ATP + L-Tryptophan + H+ + tRNA(Trp) => PPi + AMP + L-Tryptophanyl-tRNA(Trp)  (cytosol)

17. L-Valine:tRNAVal ligase (AMP-forming) (rxn06449), EC 6.1.1.9
   ATP + H+ + L-Valine + tRNA(Val) => PPi + AMP + L-Valyl-tRNA(Val)  (cytosol)

18. L-Aspartate:tRNA(Asp) ligase (AMP-forming) (rxn06936), EC 6.1.1.12, 6.1.1.23
   ATP + L-Aspartate + H+ + tRNA(Asp) => PPi + AMP + L-Aspartyl-tRNA(Asp)  (cytosol)